Organism: Halothiobacillus diazotrophicus. Proteins placed by automatic annotation (unreviewed entries).

Sub-pathway: 2-oxobutanoate from L-threonine
Step 1 of 1: threonine ammonia-lyase (EC 4.3.1.19). Genes: ilvA (A9404_03750, A0A191ZFF0)
  L-threonine = 2-oxobutanoate + NH4(+) [RHEA:22108]

Sub-pathway: L-isoleucine from 2-oxobutanoate
Step 1 of 4: acetolactate synthase (EC 2.2.1.6). Genes: A9404_05520 (A0A191ZGA0), A9404_05515 (A0A191ZGC9)
  2 pyruvate + H(+) = (2S)-2-acetolactate + CO2 [RHEA:25249]
Step 2 of 4: ketol-acid reductoisomerase (NADP(+)) (EC 1.1.1.86); ketol-acid reductoisomerase [NAD(P)(+)] (EC 1.1.1.383). Genes: ilvC (A9404_05510, A0A191ZGA1)
  (2R)-2,3-dihydroxy-3-methylbutanoate + NADP(+) = (2S)-2-acetolactate + NADPH + H(+) [RHEA:22068]
  (2R,3R)-2,3-dihydroxy-3-methylpentanoate + NADP(+) = (S)-2-ethyl-2-hydroxy-3-oxobutanoate + NADPH + H(+) [RHEA:13493]
Step 3 of 4: dihydroxy-acid dehydratase (EC 4.2.1.9). Genes: ilvD (A9404_03000, A0A191ZF40)
  (2R)-2,3-dihydroxy-3-methylbutanoate = 3-methyl-2-oxobutanoate + H2O [RHEA:24809]
  (2R,3R)-2,3-dihydroxy-3-methylpentanoate = (S)-3-methyl-2-oxopentanoate + H2O [RHEA:27694]
Step 4 of 4: branched-chain-amino-acid transaminase (EC 2.6.1.42). Genes: ilvE (A9404_09870, A0A191ZIF3)
  L-leucine + 2-oxoglutarate = 4-methyl-2-oxopentanoate + L-glutamate [RHEA:18321]
  L-valine + 2-oxoglutarate = 3-methyl-2-oxobutanoate + L-glutamate [RHEA:24813]
  L-isoleucine + 2-oxoglutarate = (S)-3-methyl-2-oxopentanoate + L-glutamate [RHEA:24801]

Pathway: L-isoleucine biosynthesis (amino-acid biosynthesis) in Halothiobacillus diazotrophicus.
